Shigella flexneri FDAARGOS_714

Carbohydrate-active enzymes of this genome, by CAZy family (locus or protein name [GenBank protein]).
Taxonomy ID: 623
Lineage: cellular organisms; Bacteria; Pseudomonadati; Pseudomonadota; Gammaproteobacteria; Enterobacterales; Enterobacteriaceae; Shigella
Glycoside Hydrolases (GH) in 35 proteins; GlycosylTransferases (GT) in 33 proteins; Carbohydrate Esterases (CE) in 3 proteins; Carbohydrate-Binding Modules (CBM) in 7 proteins

GH1 (3): FOC22_23705 (AscB) [QKX30658.1]; FOC22_01275 (BglA) [QKX27244.1]; FOC22_17330 (fragment) [QKX29676.1]
GH2 (2): FOC22_16630 (UidA) [QKX29578.1]; FOC22_00125 (EbgA) [QKX27058.1]
GH3 (2): FOC22_19330 (NagZ) [QKX29957.1]; FOC22_13300 (BglX) [QKX29107.1]
GH4 (1): FOC22_06635 (MelA) [QKX28108.1]
GH8 (1): FOC22_03500 (BcsZ) [QKX27616.1]
GH13 (3): FOC22_14450 (AmyA) [QKX29262.1]; FOC22_07390 (TreC) [QKX28219.1]; FOC22_03730 (MalS) [QKX27655.1]
GH23 (6): FOC22_18900 (EmtA) [QKX29896.1]; FOC22_11745 [QKX28869.1]; FOC22_00930 (MltC) [QKX27182.1]; FOC22_08225 (SltY) [QKX28336.1]; FOC22_25190 (IpgF) [QKX31026.1]; FOC22_22610 (MltF) [QKX30481.1]
GH23+CBM50+CBM50 (1): FOC22_09275 (MltD) [QKX28504.1]
GH24 (3): FOC22_18380 [QKX29817.1]; FOC22_12410 [QKX28971.1]; FOC22_19175 [QKX29935.1]
GH25 (1): FOC22_13555 [QKX29139.1]
GH37 (1): FOC22_03440 (TreF) [QKX27605.1]
GH38 (1): FOC22_15045 (fragment) [QKX29341.1]
GH63 (1): FOC22_00485 (YgjK) (fragment) [QKX27118.1]
GH77 (1): FOC22_02840 (MalQ) [QKX27509.1]
GH102 (1): FOC22_23140 (MltA) [QKX30569.1]
GH103 (1): FOC22_23780 (MltB) [QKX30670.1]
GH186 (2): FOC22_19650 (MdoG) [QKX30895.1]; FOC22_17470 (OpgD) [QKX29687.1]
GHnc (2): FOC22_03725 [QKX27654.1]; FOC22_19390 (YceG) [QKX29968.1]
GT2 (6): FOC22_21095 (ArnC) [QKX30226.1]; FOC22_03980 [QKX27697.1]; FOC22_13890 [QKX29190.1]; FOC22_03510 (BcsA) [QKX27617.1]; FOC22_13885 [QKX29189.1]; FOC22_19645 (MdoH) [QKX30014.1]
GT4 (3): FOC22_13835 (WcaL) [QKX29179.1]; FOC22_04010 [QKX27703.1]; FOC22_24345 (CapU) [QKX30943.1]
GT5 (1): FOC22_02935 (GlgA) [QKX27524.1]
GT8 (3): FOC22_03985 [QKX27698.1]; FOC22_03995 [QKX27700.1]; FOC22_04000 (WaaO) [QKX27701.1]
GT9 (3): FOC22_04015 (RfaQ) [QKX27704.1]; FOC22_03965 (RfaF) [QKX27694.1]; FOC22_03970 (RfaC) [QKX27695.1]
GT19 (1): FOC22_09125 (LpxB) [QKX28484.1]
GT26 (1): FOC22_04925 (RffM) [QKX27847.1]
GT28 (1): FOC22_08680 (MurG) [QKX28408.1]
GT30 (1): FOC22_04020 (WaaA) [QKX27705.1]
GT35 (2): FOC22_02930 (GlgP) [QKX27523.1]; FOC22_02845 (MalP) [QKX27510.1]
GT51 (4): FOC22_02735 (MrcA) [QKX27490.1]; FOC22_22390 (PbpC) [QKX30441.1]; FOC22_01725 (MtgA) [QKX27322.1]; FOC22_08960 (MrcB) [QKX28454.1]
GT56 (1): FOC22_04915 (RffT) [QKX27845.1]
GT83 (1): FOC22_21110 (ArnT) [QKX30229.1]
GT119 (2): FOC22_10965 (MrdB) [QKX28753.1]; FOC22_08675 (FtsW) [QKX30792.1]
GT120 (1): FOC22_04920 (WzyE) [QKX27846.1]
GT121 (1): FOC22_03975 [QKX27696.1]
GTnc (1): FOC22_13770 (WcaC) [QKX29170.1]
CE8 (1): FOC22_11865 [QKX28883.1]
CE9 (1): FOC22_11160 (NagA) [QKX28781.1]
CE11 (1): FOC22_08710 (LpxC) [QKX28414.1]
CBM48+GH13 (2): FOC22_02945 (GlgX) [QKX27526.1]; FOC22_02950 (GlgB) [QKX27527.1]
CBM50 (4): FOC22_01880 [QKX27350.1]; FOC22_15035 (MepM) [QKX29339.1]; FOC22_23975 (KbP) [QKX30702.1]; FOC22_23570 (NlpD) [QKX30633.1]